D-Arginine and D-ornithine metabolism in Fusobacterium hwasookii ChDC F206
Subsystem of 1307443.5 (emmamglass/PATHGENN), a genome-scale metabolic model of Fusobacterium hwasookii ChDC F206. It holds 4 reactions and 4 genes.
The model file names no subsystems; reactions are grouped by the subsystem or pathway that their identifiers have in BiGG, VMH, KEGG or MetaCyc, so a group may be only a fragment of its pathway.
Identifiers like fhw:RN87_08640 are KEGG genes, often of other species, which seem to stand in for this genome's matching genes.

reaction | equation | compartment | EC | gene rule | PMID
rxn00472_c: Ornithine Racemase | Ornithine <-> D-Ornithine | cytosol | 5.1.1.10, 5.1.1.12, 5.1.1.9 | fhw:RN87_08640 | -
rxn01780_c: D-Ornithine 4,5-aminomutase | D-Ornithine <-> 2,4-Diaminopentanoate | cytosol | 5.4.3.5 | fhw:RN87_08660 or fhw:RN87_08665 | -
rxn02931_c: D-Threo-2,4-Diaminopentanoate:Nadp+ Oxidoreductase(Deaminating) | 2,4-Diaminopentanoate + H2O + NADP <-> 2-Amino-4-oxopentanoate + NADPH + NH3 + H+ | cytosol | 1.4.1.12 | fhw:RN87_08680 | -
rxn02930_c: D-threo-2,4-diaminopentanoate:NAD+ oxidoreductase (deaminating) | H2O + NAD + 2,4-Diaminopentanoate <-> NADH + NH3 + H+ + 2-Amino-4-oxopentanoate | cytosol | 1.4.1.12 | fhw:RN87_08680 | -

Genes: fhw:RN87_08680, fhw:RN87_08640, fhw:RN87_08660, fhw:RN87_08665